EMBL GEMs Roseibaca calidilacus HL 91: Fatty acid synthesis
Organism: Roseibaca calidilacus HL 91
3 reactions and 4 genes.
The model file names no subsystems; reactions are grouped by the subsystem or pathway that their identifiers have in BiGG, VMH, KEGG or MetaCyc, so a group may be only a fragment of its pathway.

reaction | equation | compartment | EC | gene rule | PMID
C180SN | Acetoacetyl-ACP + 23 H+ + 7 Malonyl-[acyl-carrier protein] + 16 NADPH => 7 Acyl carrier protein + 7 CO2 + 8 H2O + 16 NADP+ + Octadecanoyl-ACP (n-C18:0ACP) | cytosol | - | WP_072246422.1 and WP_072247573.1 and WP_072247665.1 and WP_072247791.1 | -
Fatty acid biosynthesis (n-C20:0) | 3 H+ + Malonyl-[acyl-carrier protein] + 2 NADPH + Octadecanoyl-ACP (n-C18:0ACP) => Acyl carrier protein + CO2 + H2O + 2 NADP+ + Eicosanoyl-ACP (n-C20:0) | cytosol | - | - | -
KAS HP2 | 2 H+ + Malonyl-[acyl-carrier protein] + NADPH + Palmitoyl-ACP (n-C16:0ACP) => (R)-3-Hydroxyoctadecanoyl-[acyl-carrier protein] + Acyl carrier protein + CO2 + NADP+ | cytosol | - | WP_072246422.1 and WP_072247573.1 and WP_072247665.1 and WP_072247791.1 | -